Organism: Arabidopsis thaliana
Source: MapMan bin assignment (Mercator4 X4, Ensembl Plants 39)

Component (1):
AT2G45730

MapMan bin: RNA processing > RNA modification > rRNA/tRNA methylation > TRM61-TRM6 tRNA adenosine-methyltransferase complex
Identifier: 16.7.7.7
Parent bin: RNA processing > RNA modification > rRNA/tRNA methylation
Child terms with annotated genes: RNA processing > RNA modification > rRNA/tRNA methylation > TRM61-TRM6 tRNA adenosine-methyltransferase complex > TRM6 component (1)
